AGORA2 Campylobacter curvus DSM 6644: Tryptophan metabolism
Organism: Campylobacter curvus DSM 6644
11 reactions and 14 genes.

- chorismate + L-glutamine -> anthranilate + L-glutamate + H+ + Pyruvate in the cytosol. anthranilate synthase (EC 4.1.3.27), encoded by 1121268.3.258_1.peg or 1121268.3.259_2_5.peg. MetaNetX MNXR32743.
- anthranilate + 5-Phospho-alpha-D-ribose 1-diphosphate -> Diphosphate + N-(5-Phospho-D-ribosyl)anthranilate in the cytosol. anthranilate phosphoribosyltransferase (EC 2.4.2.18), encoded by 1121268.3.259_2_5.peg. MetaNetX MNXR68365.
- N-(5-Phospho-D-ribosyl)anthranilate <-> 1-(2-Carboxyphenylamino)-1-deoxy-D-ribulose 5-phosphate in the cytosol. phosphoribosylanthranilate isomerase (EC 5.3.1.24), encoded by 1121268.3.260_6.peg. MetaNetX MNXR4422.
- 1-(2-Carboxyphenylamino)-1-deoxy-D-ribulose 5-phosphate + H+ -> C-(3-Indolyl)-glycerol 3-phosphate + CO2 + H2O in the cytosol. indole-3-glycerol-phosphate synthase (EC 4.1.1.48), encoded by 1121268.3.650_9.peg. MetaNetX MNXR3091.
- C-(3-Indolyl)-glycerol 3-phosphate + L-serine -> Glyceraldehyde 3-phosphate + H2O + L-tryptophan in the cytosol. tryptophan synthase (indoleglycerol phosphate) (EC 4.2.1.20), encoded by 1121268.3.261_11.peg or 1121268.3.262_10.peg. MetaNetX MNXR7565.
- C-(3-Indolyl)-glycerol 3-phosphate <-> Glyceraldehyde 3-phosphate + Indole in the cytosol. (1S,2R)-1-C-(indol-3-yl)glycerol 3-phosphate (EC 4.2.1.20), encoded by (C514_RS0101280 and C514_RS0101275) or C514_RS0102100. MetaNetX MNXR9546.
- Indole + L-serine -> H2O + L-tryptophan in the cytosol. tryptophan synthase (indole) (EC 4.2.1.122, 4.2.1.20), encoded by (C514_RS0101275 and C514_RS0101280) or C514_RS0102100.
- chorismate + Ammonium -> anthranilate + H2O + H+ + Pyruvate in the cytosol. anthranilate synthase 2 (EC 4.1.3.27), encoded by C514_RS0101260 and C514_RS0101265. MetaNetX MNXR81688.
- 5-(beta-Formylethyl)-4,6-dihydroxypicolinate + H2O + NADP+ <-> 5-(beta-Carboxyethyl)-4,6-dihydroxypicolinate + 2 H+ + NADPH in the cytosol. 5-(2-Formylethyl)-4,6-dihydroxypicolinate: NADP+ Oxidoreductase, encoded by C514_RS0101790 or CCVT_RS07255.
- 5-(beta-Formylethyl)-4,6-dihydroxypicolinate + H2O + NAD+ <-> 5-(beta-Carboxyethyl)-4,6-dihydroxypicolinate + 2 H+ + NADH in the cytosol. 5-(2-Formylethyl)-4,6-dihydroxypicolinate: NAD+ Oxidoreductase, encoded by CCVT_RS07255 or C514_RS0101790.
- cis,cis-2-amino-3-(3-oxoprop-1-enyl)but-2-enedioate + H+ -> 2-aminomuconate 6-semialdehyde(1-) + CO2 in the cytosol. Picolinic Acid Decarboxylase (EC 4.1.1.45), encoded by pckA. Rhea 16560; KEGG R04323; MetaNetX MNXR102410.

Genes: 1121268.3.259_2_5.peg, 1121268.3.258_1.peg, C514_RS0101260, C514_RS0101265, C514_RS0101790, CCVT_RS07255, 1121268.3.650_9.peg, pckA, 1121268.3.260_6.peg, 1121268.3.261_11.peg, 1121268.3.262_10.peg, C514_RS0101275, C514_RS0101280, C514_RS0102100